Transport, Inner Membrane in Geothrix fermentans DSM 14018
Subsystem of EMBL GEMs Geothrix fermentans DSM 14018, a genome-scale metabolic model of Geothrix fermentans DSM 14018. It holds 111 reactions and 46 genes.
The model file names no subsystems; reactions are grouped by the subsystem or pathway that their identifiers have in BiGG, VMH, KEGG or MetaCyc, so a group may be only a fragment of its pathway.

reaction | equation | compartment | EC | gene rule | PMID
1,2 diacylglycerol transport via flipping (periplasm to cytoplasm, n-C14:0) | 1,2-Diacyl-sn-glycerol (ditetradecanoyl, n-C14:0) [periplasm] => 1,2-Diacyl-sn-glycerol (ditetradecanoyl, n-C14:0) [cytosol] | several | - | - | -
1,2 diacylglycerol transport via flipping (periplasm to cytoplasm, n-C16:1) | 1,2-Diacyl-sn-glycerol (dihexadec-9-enoyl, n-C16:1) [periplasm] => 1,2-Diacyl-sn-glycerol (dihexadec-9-enoyl, n-C16:1) [cytosol] | several | - | - | -
1,2 diacylglycerol transport via flipping (periplasm to cytoplasm, n-C18:1) | 1,2-Diacyl-sn-glycerol (dioctadec-11-enoyl, n-C18:1) [periplasm] => 1,2-Diacyl-sn-glycerol (dioctadec-11-enoyl, n-C18:1) [cytosol] | several | - | - | -
2-Acyl-sn-glycero-3-phosphatidate (n-C14:1) transporter via facilitated diffusion (periplasm) | 2-tetradec-7-enoyl-sn-glycerol 3-phosphate [periplasm] => 2-tetradec-7-enoyl-sn-glycerol 3-phosphate [cytosol] | several | - | - | -
2-Acyl-sn-glycero-3-phosphoethanolamine (n-C12:0) transporter via facilitated diffusion (periplasm) | 2-Acyl-sn-glycero-3-phosphoethanolamine (n-C12:0) [periplasm] => 2-Acyl-sn-glycero-3-phosphoethanolamine (n-C12:0) [cytosol] | several | - | - | -
2-Acyl-sn-glycero-3-phosphoethanolamine (n-C14:0) transporter via facilitated diffusion (periplasm) | 2-Acyl-sn-glycero-3-phosphoethanolamine (n-C14:0) [periplasm] => 2-Acyl-sn-glycero-3-phosphoethanolamine (n-C14:0) [cytosol] | several | - | - | -
2-Acyl-sn-glycero-3-phosphoethanolamine (n-C14:1) transporter via facilitated diffusion (periplasm) | 2-Acyl-sn-glycero-3-phosphoethanolamine (n-C14:1) [periplasm] => 2-Acyl-sn-glycero-3-phosphoethanolamine (n-C14:1) [cytosol] | several | - | - | -
2-Acyl-sn-glycero-3-phosphoethanolamine (n-C16:0) transporter via facilitated diffusion (periplasm) | 2-Acyl-sn-glycero-3-phosphoethanolamine (n-C16:0) [periplasm] => 2-Acyl-sn-glycero-3-phosphoethanolamine (n-C16:0) [cytosol] | several | - | - | -
2-Acyl-sn-glycero-3-phosphoethanolamine (n-C16:1) transporter via facilitated diffusion (periplasm) | 2-Acyl-sn-glycero-3-phosphoethanolamine (n-C16:1) [periplasm] => 2-Acyl-sn-glycero-3-phosphoethanolamine (n-C16:1) [cytosol] | several | - | - | -
2-Acyl-sn-glycero-3-phosphoethanolamine (n-C18:0) transporter via facilitated diffusion (periplasm) | 2-Acyl-sn-glycero-3-phosphoethanolamine (n-C18:0) [periplasm] => 2-Acyl-sn-glycero-3-phosphoethanolamine (n-C18:0) [cytosol] | several | - | - | -
2-Acyl-sn-glycero-3-phosphoethanolamine (n-C18:1) transporter via facilitated diffusion (periplasm) | 2-Acyl-sn-glycero-3-phosphoethanolamine (n-C18:1) [periplasm] => 2-Acyl-sn-glycero-3-phosphoethanolamine (n-C18:1) [cytosol] | several | - | - | -
2-Acyl-sn-glycero-3-phosphoglycerol (n-C12:0) transporter via facilitated diffusion (periplasm) | 2-Acyl-sn-glycero-3-phosphoglycerol (n-C12:0) [periplasm] => 2-Acyl-sn-glycero-3-phosphoglycerol (n-C12:0) [cytosol] | several | - | - | -
2-Acyl-sn-glycero-3-phosphoglycerol (n-C14:0) transporter via facilitated diffusion (periplasm) | 2-Acyl-sn-glycero-3-phosphoglycerol (n-C14:0) [periplasm] => 2-Acyl-sn-glycero-3-phosphoglycerol (n-C14:0) [cytosol] | several | - | - | -
2-Acyl-sn-glycero-3-phosphoglycerol (n-C14:1) transporter via facilitated diffusion (periplasm) | 2-Acyl-sn-glycero-3-phosphoglycerol (n-C14:1) [periplasm] => 2-Acyl-sn-glycero-3-phosphoglycerol (n-C14:1) [cytosol] | several | - | - | -
2-Acyl-sn-glycero-3-phosphoglycerol (n-C16:0) transporter via facilitated diffusion (periplasm) | 2-Acyl-sn-glycero-3-phosphoglycerol (n-C16:0) [periplasm] => 2-Acyl-sn-glycero-3-phosphoglycerol (n-C16:0) [cytosol] | several | - | - | -
2-Acyl-sn-glycero-3-phosphoglycerol (n-C18:0) transporter via facilitated diffusion (periplasm) | 2-Acyl-sn-glycero-3-phosphoglycerol (n-C18:0) [periplasm] => 2-Acyl-sn-glycero-3-phosphoglycerol (n-C18:0) [cytosol] | several | - | - | -
2-Acyl-sn-glycero-3-phosphoglycerol (n-C18:1) transporter via facilitated diffusion (periplasm) | 2-Acyl-sn-glycero-3-phosphoglycerol (n-C18:1) [periplasm] => 2-Acyl-sn-glycero-3-phosphoglycerol (n-C18:1) [cytosol] | several | - | - | -
H+/Isovalerate symport (periplasm) | H+ [periplasm] + 3-Methylbutanoic acid [periplasm] => H+ [cytosol] + 3-Methylbutanoic acid [cytosol] | several | - | - | -
Acetate reversible transport via proton symport (periplasm) | Acetate [periplasm] + H+ [periplasm] <=> Acetate [cytosol] + H+ [cytosol] | several | - | WP_026852669.1 | -
Adenine transport via proton symport (reversible) (periplasm) | Adenine [periplasm] + H+ [periplasm] <=> Adenine [cytosol] + H+ [cytosol] | several | - | WP_026853544.1 | -
Arsenite transporter via sodium antiport (periplasm) | Arsenite [cytosol] + Sodium [periplasm] => Sodium [cytosol] + Arsenite [periplasm] | several | - | WP_052571642.1 | -
Aspartate transport via proton symport (2 H) (periplasm) | L-Aspartate [periplasm] + 2 H+ [periplasm] => L-Aspartate [cytosol] + 2 H+ [cytosol] | several | - | WP_026852669.1 | -
L-asparate transport via proton symport (3 H) (periplasm) | L-Aspartate [periplasm] + 3 H+ [periplasm] => L-Aspartate [cytosol] + 3 H+ [cytosol] | several | - | WP_026853280.1 | -
L-aspartate transport in via proton symport (periplasm) | L-Aspartate [periplasm] + H+ [periplasm] => L-Aspartate [cytosol] + H+ [cytosol] | several | - | WP_084511995.1 | -
Butanesulfonate transport via ABC system (periplasm) | ATP [cytosol] + H2O [cytosol] + Butanesulfonate [periplasm] => ADP [cytosol] + Butanesulfonate [cytosol] + H+ [cytosol] + Phosphate [cytosol] | several | - | WP_026852105.1 and WP_026852106.1 and WP_052570992.1 | -
Benzoate transport in via proton symport (periplasm) | H+ [periplasm] + Benzoate [periplasm] => H+ [cytosol] + Benzoate [cytosol] | several | - | WP_026852669.1 | -
L-Cysteinylglycine (Cys-Gly) transport via ABC system (periplasm) | ATP [cytosol] + H2O [cytosol] + Cys-Gly [periplasm] => ADP [cytosol] + Cys-Gly [cytosol] + H+ [cytosol] + Phosphate [cytosol] | several | - | - | -
CO2 transporter via diffusion (periplasm) | CO2 [periplasm] <=> CO2 [cytosol] | several | - | none (spontaneous) | -
P-cresol transport out via proton antiport (periplasm) | P-Cresol [cytosol] + H+ [periplasm] => H+ [cytosol] + P-Cresol [periplasm] | several | - | - | -
D-alanine transport in via proton symport (periplasm) | D-Alanine [periplasm] + H+ [periplasm] => D-Alanine [cytosol] + H+ [cytosol] | several | - | - | -
D-lactate transport via proton symport (periplasm) | H+ [periplasm] + D-Lactate [periplasm] <=> H+ [cytosol] + D-Lactate [cytosol] | several | - | WP_052571893.1 | -
Ethanol reversible transport via diffusion (periplasm) | Ethanol [periplasm] <=> Ethanol [cytosol] | several | - | none (spontaneous) | -
Iron (III) transport via ABC system (GTP) (periplasm) | GTP [cytosol] + H2O [cytosol] + Fe3+ [periplasm] => Fe3+ [cytosol] + GDP [cytosol] + H+ [cytosol] + Phosphate [cytosol] | several | - | WP_026853168.1 | -
Enterochelin transport (secretion) | Enterochelin [cytosol] + H+ [periplasm] => H+ [cytosol] + Enterochelin [periplasm] | several | - | WP_026852805.1 | -
Ferrioxamine B fe transport via ABC system periplasm | ATP [cytosol] + H2O [cytosol] + Ferrioxamine-B-fe [periplasm] => ADP [cytosol] + H+ [cytosol] + Phosphate [cytosol] + Ferrioxamine-B-fe [cytosol] | several | - | - | -
Ferrioxamine B facilitated transport periplasm | Ferrioxamine-B [periplasm] <=> Ferrioxamine-B [cytosol] | several | - | - | -
Fumarate transport via proton symport (2 H) (periplasm) | Fumarate [periplasm] + 2 H+ [periplasm] => Fumarate [cytosol] + 2 H+ [cytosol] | several | - | WP_026852669.1 | -
Succinate:fumarate antiporter (periplasm) | Succinate [cytosol] + Fumarate [periplasm] <=> Fumarate [cytosol] + Succinate [periplasm] | several | - | WP_026853280.1 | -
Succinate transport via proton symport (2 H) (periplasm) | 2 H+ [periplasm] + Succinate [periplasm] => 2 H+ [cytosol] + Succinate [cytosol] | several | - | WP_026852669.1 | -
Tartrate/succinate antiporter (periplasm) | Succinate [cytosol] + L-tartrate [periplasm] <=> L-tartrate [cytosol] + Succinate [periplasm] | several | - | WP_026854002.1 | -
Succintate transport via proton symport (3 H) (periplasm) | 3 H+ [periplasm] + Succinate [periplasm] => 3 H+ [cytosol] + Succinate [cytosol] | several | - | WP_026853280.1 | -
Fumarate transport via proton symport (3 H) (periplasm) | Fumarate [periplasm] + 3 H+ [periplasm] => Fumarate [cytosol] + 3 H+ [cytosol] | several | - | WP_026853280.1 | -
D-galacturonate transport via proton symport, reversible (periplasm) | D-Galacturonate [periplasm] + H+ [periplasm] <=> D-Galacturonate [cytosol] + H+ [cytosol] | several | - | WP_052570999.1 | -
D-glucuronate transport via proton symport, reversible (periplasm) | D-Glucuronate [periplasm] + H+ [periplasm] <=> D-Glucuronate [cytosol] + H+ [cytosol] | several | - | WP_052570999.1 | -
L-glutamate transport via proton symport, reversible (periplasm) | L-Glutamate [periplasm] + H+ [periplasm] <=> L-Glutamate [cytosol] + H+ [cytosol] | several | - | WP_084511995.1 | -
Glycerol-3-phosphate : phosphate antiporter (periplasm) | Phosphate [cytosol] + Glycerol 3-phosphate [periplasm] => Glycerol 3-phosphate [cytosol] + Phosphate [periplasm] | several | - | WP_052571908.1 | -
Glycolate transport via proton symport, reversible (periplasm) | Glycolate [periplasm] + H+ [periplasm] <=> Glycolate [cytosol] + H+ [cytosol] | several | - | WP_052571893.1 | -
Glycerol transport via channel (periplasm) | Glycerol [cytosol] <=> Glycerol [periplasm] | several | - | none (spontaneous) | -
Glutathione export via ABC system (cytoplasm to periplasm) | ATP [cytosol] + Reduced glutathione [cytosol] + H2O [cytosol] => ADP [cytosol] + H+ [cytosol] + Phosphate [cytosol] + Reduced glutathione [periplasm] | several | - | WP_026852617.1 | -
Guanine transport in via proton symport (periplasm) | Guanine [periplasm] + H+ [periplasm] => Guanine [cytosol] + H+ [cytosol] | several | - | WP_026853544.1 | -
H2O transport via diffusion (periplasm) | H2O [periplasm] <=> H2O [cytosol] | several | - | WP_026853848.1 (can also be spontaneous) | -
3-hydroxycinnamic acid transport via proton symport, reversible (periplasm) | 3-hydroxycinnamic acid [periplasm] + H+ [periplasm] <=> 3-hydroxycinnamic acid [cytosol] + H+ [cytosol] | several | - | WP_043484987.1 or WP_084511787.1 | -
Hypoxanthine transport in via proton symport (periplasm) | H+ [periplasm] + Hypoxanthine [periplasm] => H+ [cytosol] + Hypoxanthine [cytosol] | several | - | WP_026853544.1 | -
L-isoleucine transport via ABC system (periplasm) | ATP [cytosol] + H2O [cytosol] + L-Isoleucine [periplasm] => ADP [cytosol] + H+ [cytosol] + L-Isoleucine [cytosol] + Phosphate [cytosol] | several | - | WP_026853285.1 and WP_026853287.1 and WP_026853995.1 and WP_026853996.1 and WP_052571700.1 | -
KDO(2)-lipid IV A transport via ABC system (periplasm) | ATP [cytosol] + H2O [cytosol] + KDO(2)-lipid IV(A) [cytosol] => ADP [cytosol] + H+ [cytosol] + Phosphate [cytosol] + KDO(2)-lipid IV(A) [periplasm] | several | - | WP_084511850.1 | -
L-alanyl-L-glutamate transport in via proton symport (periplasm) | L-alanine-L-glutamate [periplasm] + H+ [periplasm] => L-alanine-L-glutamate [cytosol] + H+ [cytosol] | several | - | WP_084511957.1 | -
L-leucine transport via ABC system (periplasm) | ATP [cytosol] + H2O [cytosol] + L-Leucine [periplasm] => ADP [cytosol] + H+ [cytosol] + L-Leucine [cytosol] + Phosphate [cytosol] | several | - | WP_026853285.1 and WP_026853287.1 and WP_026853995.1 and WP_026853996.1 and WP_052571700.1 | -
L-lactate reversible transport via proton symport (periplasm) | H+ [periplasm] + L-Lactate [periplasm] <=> H+ [cytosol] + L-Lactate [cytosol] | several | - | WP_052571893.1 | -
D-Malate transport via proton symport (2 H) (periplasm) | 2 H+ [periplasm] + D-Malate [periplasm] => 2 H+ [cytosol] + D-Malate [cytosol] | several | - | WP_026852669.1 | -
Malate transport via proton symport (2 H) (periplasm) | 2 H+ [periplasm] + L-Malate [periplasm] => 2 H+ [cytosol] + L-Malate [cytosol] | several | - | WP_026852669.1 | -
Malate transport via proton symport (3 H) (periplasm) | 3 H+ [periplasm] + L-Malate [periplasm] => 3 H+ [cytosol] + L-Malate [cytosol] | several | - | WP_026853280.1 | -
Methanol reversible transport via diffusion (periplasm) | Methanol [periplasm] <=> Methanol [cytosol] | several | - | none (spontaneous) | -
Methanesulfonate transport via ABC system (periplasm) | ATP [cytosol] + H2O [cytosol] + Methanesulfonate [periplasm] => ADP [cytosol] + H+ [cytosol] + Methanesulfonate [cytosol] + Phosphate [cytosol] | several | - | WP_026852105.1 and WP_026852106.1 and WP_052570992.1 | -
Nitrate transport in via proton symport (periplasm) | H+ [periplasm] + Nitrate [periplasm] => H+ [cytosol] + Nitrate [cytosol] | several | - | WP_084511923.1 | -
Oxaloacetate transport via proton symport 2 H  periplasm | 2 H+ [periplasm] + Oxaloacetate [periplasm] => 2 H+ [cytosol] + Oxaloacetate [cytosol] | several | - | WP_026852669.1 | -
Orotate transport via proton symport (2 H) (periplasm) | 2 H+ [periplasm] + Orotate [periplasm] => 2 H+ [cytosol] + Orotate [cytosol] | several | - | WP_026852669.1 | -
Oxalate:Formate antiporter (periplasm) | Formate [cytosol] + Oxalate [periplasm] <=> Oxalate [cytosol] + Formate [periplasm] | several | - | - | -
Phosphatidate transport via ABC system (n-C16:1, periplasm) | ATP [cytosol] + H2O [cytosol] + 1,2-dihexadec-9-enoyl-sn-glycerol 3-phosphate [cytosol] => ADP [cytosol] + H+ [cytosol] + Phosphate [cytosol] + 1,2-dihexadec-9-enoyl-sn-glycerol 3-phosphate [periplasm] | several | - | WP_084511850.1 | -
Phosphatidylethanolamine transport via ABC system (n-C12:0, periplasm) | ATP [cytosol] + H2O [cytosol] + Phosphatidylethanolamine (didodecanoyl, n-C12:0) [cytosol] => ADP [cytosol] + H+ [cytosol] + Phosphate [cytosol] + Phosphatidylethanolamine (didodecanoyl, n-C12:0) [periplasm] | several | - | WP_084511850.1 | -
Phosphatidylethanolamine transport via ABC system (n-C14:0, periplasm) | ATP [cytosol] + H2O [cytosol] + Phosphatidylethanolamine (ditetradecanoyl, n-C14:0) [cytosol] => ADP [cytosol] + H+ [cytosol] + Phosphate [cytosol] + Phosphatidylethanolamine (ditetradecanoyl, n-C14:0) [periplasm] | several | - | WP_084511850.1 | -
Phosphatidylethanolamine transport via ABC system (n-C14:1, periplasm) | ATP [cytosol] + H2O [cytosol] + Phosphatidylethanolamine (ditetradec-7-enoyl, n-C14:1) [cytosol] => ADP [cytosol] + H+ [cytosol] + Phosphate [cytosol] + Phosphatidylethanolamine (ditetradec-7-enoyl, n-C14:1) [periplasm] | several | - | WP_084511850.1 | -
Phosphatidylethanolamine transport via ABC system (n-C16:0, periplasm) | ATP [cytosol] + H2O [cytosol] + Phosphatidylethanolamine (dihexadecanoyl, n-C16:0) [cytosol] => ADP [cytosol] + H+ [cytosol] + Phosphate [cytosol] + Phosphatidylethanolamine (dihexadecanoyl, n-C16:0) [periplasm] | several | - | WP_084511850.1 | -
Phosphatidylethanolamine transport via ABC system (n-C16:1, periplasm) | ATP [cytosol] + H2O [cytosol] + Phosphatidylethanolamine (dihexadec-9enoyl, n-C16:1) [cytosol] => ADP [cytosol] + H+ [cytosol] + Phosphate [cytosol] + Phosphatidylethanolamine (dihexadec-9enoyl, n-C16:1) [periplasm] | several | - | WP_084511850.1 | -
Phosphatidylethanolamine transport via ABC system (n-C18:0, periplasm) | ATP [cytosol] + H2O [cytosol] + Phosphatidylethanolamine (dioctadecanoyl, n-C18:0) [cytosol] => ADP [cytosol] + H+ [cytosol] + Phosphate [cytosol] + Phosphatidylethanolamine (dioctadecanoyl, n-C18:0) [periplasm] | several | - | WP_084511850.1 | -
Phosphatidylethanolamine transport via ABC system (n-C18:1, periplasm) | ATP [cytosol] + H2O [cytosol] + Phosphatidylethanolamine (dioctadec-11-enoyl, n-C18:1) [cytosol] => ADP [cytosol] + H+ [cytosol] + Phosphate [cytosol] + Phosphatidylethanolamine (dioctadec-11-enoyl, n-C18:1) [periplasm] | several | - | WP_084511850.1 | -
Phosphatidylglycerol transport via ABC system (n-C12:0, periplasm) | ATP [cytosol] + H2O [cytosol] + Phosphatidylglycerol (didodecanoyl, n-C12:0) [cytosol] => ADP [cytosol] + H+ [cytosol] + Phosphate [cytosol] + Phosphatidylglycerol (didodecanoyl, n-C12:0) [periplasm] | several | - | WP_084511850.1 | -
Phosphatidylglycerol transport via ABC system (n-C14:0, periplasm) | ATP [cytosol] + H2O [cytosol] + Phosphatidylglycerol (ditetradecanoyl, n-C14:0) [cytosol] => ADP [cytosol] + H+ [cytosol] + Phosphate [cytosol] + Phosphatidylglycerol (ditetradecanoyl, n-C14:0) [periplasm] | several | - | WP_084511850.1 | -
Phosphatidylglycerol transport via ABC system (n-C14:1, periplasm) | ATP [cytosol] + H2O [cytosol] + Phosphatidylglycerol (ditetradec-7-enoyl, n-C14:1) [cytosol] => ADP [cytosol] + H+ [cytosol] + Phosphate [cytosol] + Phosphatidylglycerol (ditetradec-7-enoyl, n-C14:1) [periplasm] | several | - | WP_084511850.1 | -
Phosphatidylglycerol transport via ABC system (n-C16:0, periplasm) | ATP [cytosol] + H2O [cytosol] + Phosphatidylglycerol (dihexadecanoyl, n-C16:0) [cytosol] => ADP [cytosol] + H+ [cytosol] + Phosphate [cytosol] + Phosphatidylglycerol (dihexadecanoyl, n-C16:0) [periplasm] | several | - | WP_084511850.1 | -
Phosphatidylglycerol transport via ABC system (n-C16:1, periplasm) | ATP [cytosol] + H2O [cytosol] + Phosphatidylglycerol (dihexadec-9-enoyl, n-C16:1) [cytosol] => ADP [cytosol] + H+ [cytosol] + Phosphate [cytosol] + Phosphatidylglycerol (dihexadec-9-enoyl, n-C16:1) [periplasm] | several | - | WP_084511850.1 | -
Phosphatidylglycerol transport via ABC system (n-C18:0, periplasm) | ATP [cytosol] + H2O [cytosol] + Phosphatidylglycerol (dioctadecanoyl, n-C18:0) [cytosol] => ADP [cytosol] + H+ [cytosol] + Phosphate [cytosol] + Phosphatidylglycerol (dioctadecanoyl, n-C18:0) [periplasm] | several | - | WP_084511850.1 | -
Phosphatidylglycerol transport via ABC system (n-C18:1, periplasm) | ATP [cytosol] + H2O [cytosol] + Phosphatidylglycerol (dioctadec-11-enoyl, n-C18:1) [cytosol] => ADP [cytosol] + H+ [cytosol] + Phosphate [cytosol] + Phosphatidylglycerol (dioctadec-11-enoyl, n-C18:1) [periplasm] | several | - | WP_084511850.1 | -
Phosphatidylglycerophosphate transport via ABC system (n-C12:0, periplasm) | ATP [cytosol] + H2O [cytosol] + Phosphatidylglycerophosphate (didodecanoyl, n-C12:0) [cytosol] => ADP [cytosol] + H+ [cytosol] + Phosphate [cytosol] + Phosphatidylglycerophosphate (didodecanoyl, n-C12:0) [periplasm] | several | - | WP_084511850.1 | -
Phosphatidylglycerophosphate transport via ABC system (n-C14:0, periplasm) | ATP [cytosol] + H2O [cytosol] + Phosphatidylglycerophosphate (ditetradecanoyl, n-C14:0) [cytosol] => ADP [cytosol] + H+ [cytosol] + Phosphate [cytosol] + Phosphatidylglycerophosphate (ditetradecanoyl, n-C14:0) [periplasm] | several | - | WP_084511850.1 | -
Phosphatidylglycerophosphate transport via ABC system (n-C14:1, periplasm) | ATP [cytosol] + H2O [cytosol] + Phosphatidylglycerophosphate (ditetradec-7-enoyl, n-C14:1) [cytosol] => ADP [cytosol] + H+ [cytosol] + Phosphate [cytosol] + Phosphatidylglycerophosphate (ditetradec-7-enoyl, n-C14:1) [periplasm] | several | - | WP_084511850.1 | -
Phosphatidylglycerophosphate transport via ABC system (n-C16:0, periplasm) | ATP [cytosol] + H2O [cytosol] + Phosphatidylglycerophosphate (dihexadecanoyl, n-C16:0) [cytosol] => ADP [cytosol] + H+ [cytosol] + Phosphate [cytosol] + Phosphatidylglycerophosphate (dihexadecanoyl, n-C16:0) [periplasm] | several | - | WP_084511850.1 | -
Phosphatidylglycerophosphate transport via ABC system (n-C16:1, periplasm) | ATP [cytosol] + H2O [cytosol] + Phosphatidylglycerophosphate (dihexadec-9-enoyl, n-C16:1) [cytosol] => ADP [cytosol] + H+ [cytosol] + Phosphate [cytosol] + Phosphatidylglycerophosphate (dihexadec-9-enoyl, n-C16:1) [periplasm] | several | - | WP_084511850.1 | -
Phosphatidylglycerophosphate transport via ABC system (n-C18:0, periplasm) | ATP [cytosol] + H2O [cytosol] + Phosphatidylglycerophosphate (dioctadecanoyl, n-C18:0) [cytosol] => ADP [cytosol] + H+ [cytosol] + Phosphate [cytosol] + Phosphatidylglycerophosphate (dioctadecanoyl, n-C18:0) [periplasm] | several | - | WP_084511850.1 | -
Phosphatidylglycerophosphate transport via ABC system (n-C18:1, periplasm) | ATP [cytosol] + H2O [cytosol] + Phosphatidylglycerophosphate (dioctadec-11-enoyl, n-C18:1) [cytosol] => ADP [cytosol] + H+ [cytosol] + Phosphate [cytosol] + Phosphatidylglycerophosphate (dioctadec-11-enoyl, n-C18:1) [periplasm] | several | - | WP_084511850.1 | -
H+/Propionate symporter (periplasm) | H+ [periplasm] + Propionate (n-C3:0) [periplasm] => H+ [cytosol] + Propionate (n-C3:0) [cytosol] | several | - | - | -
Shikimate transport in via proton symport (periplasm) | H+ [periplasm] + Shikimate [periplasm] => H+ [cytosol] + Shikimate [cytosol] | several | - | WP_052571434.1 | -
Sulfite transport via ABC system (periplasm) | ATP [cytosol] + H2O [cytosol] + Sulfite [periplasm] => ADP [cytosol] + H+ [cytosol] + Phosphate [cytosol] + Sulfite [cytosol] | several | - | WP_026852659.1 and WP_026852660.1 and WP_026852662.1 and WP_084511972.1 | -
D Tartrate facilitated transport periplasm | D-tartrate [periplasm] <=> D-tartrate [cytosol] | several | - | - | -
D-tartrate transport via proton symport (3 H) (periplasm) | 3 H+ [periplasm] + D-tartrate [periplasm] => 3 H+ [cytosol] + D-tartrate [cytosol] | several | - | WP_026853280.1 | -
L-tyrosine reversible transport via proton symport (periplasm) | H+ [periplasm] + L-Tyrosine [periplasm] <=> H+ [cytosol] + L-Tyrosine [cytosol] | several | - | WP_026852135.1 | -
UHBZ1t LPAREN pp RPAREN | H+ [periplasm] + 4-Hydroxybenzoate [periplasm] <=> 4-Hydroxybenzoate [cytosol] + H+ [cytosol] | several | - | - | -
Uracil transport in via proton symport (periplasm) | H+ [periplasm] + Uracil [periplasm] => H+ [cytosol] + Uracil [cytosol] | several | - | WP_026853543.1 | -
L-valine transport via ABC system (periplasm) | ATP [cytosol] + H2O [cytosol] + L-Valine [periplasm] => ADP [cytosol] + H+ [cytosol] + Phosphate [cytosol] + L-Valine [cytosol] | several | - | WP_026853285.1 and WP_026853287.1 and WP_026853995.1 and WP_026853996.1 and WP_052571700.1 | -
Arsenate reversible transport via symport (periplasm) | H+ [periplasm] + Arsenate [periplasm] <=> Arsenate [cytosol] + H+ [cytosol] | several | - | WP_026853705.1 | -
Arsenate transporter via sodium antiport (periplasm) | Arsenate [cytosol] + Sodium [periplasm] => Sodium [cytosol] + Arsenate [periplasm] | several | - | WP_052571642.1 | -
Cadmium (Cd+2) transport out via proton antiport (periplasm) | Cadmium [cytosol] + H+ [periplasm] + Potassium [periplasm] => H+ [cytosol] + Potassium [cytosol] + Cadmium [periplasm] | several | - | (WP_026852366.1 and WP_026852966.1 and WP_052571580.1 and WP_052571581.1) or (WP_026852966.1 and WP_026853164.1 and WP_052571580.1 and WP_052571581.1) | -
Ammonium transport out via K+ antiport (periplasm) | Potassium [cytosol] + Ammonium [periplasm] => Ammonium [cytosol] + Potassium [periplasm] | several | - | WP_026853956.1 | -
Cobalt transport out via proton antiporter (periplasm) | Co2+ [cytosol] + H+ [periplasm] + Potassium [periplasm] => H+ [cytosol] + Potassium [cytosol] + Co2+ [periplasm] | several | - | (WP_026852366.1 and WP_026852966.1 and WP_052571580.1 and WP_052571581.1) or (WP_026852966.1 and WP_026853164.1 and WP_052571580.1 and WP_052571581.1) | -
Iron(II) transport out via antiport (periplasm) | Fe2+ [cytosol] + H+ [periplasm] + Potassium [periplasm] => H+ [cytosol] + Potassium [cytosol] + Fe2+ [periplasm] | several | - | (WP_026852366.1 and WP_026852966.1 and WP_052571580.1 and WP_052571581.1) or (WP_026852966.1 and WP_026853164.1 and WP_052571580.1 and WP_052571581.1) | -
Iron (II) transport via ABC system (GTP) (periplasm) | GTP [cytosol] + H2O [cytosol] + Fe2+ [periplasm] => Fe2+ [cytosol] + GDP [cytosol] + H+ [cytosol] + Phosphate [cytosol] | several | - | WP_026853168.1 | -
Nickel transport out via antiport (periplasm) | Nickel [cytosol] + H+ [periplasm] + Potassium [periplasm] => H+ [cytosol] + Potassium [cytosol] + Nickel [periplasm] | several | - | (WP_026852366.1 and WP_026852966.1 and WP_052571580.1 and WP_052571581.1) or (WP_026852966.1 and WP_026853164.1 and WP_052571580.1 and WP_052571581.1) | -
Zinc transport out via antiport (periplasm) | Zinc [cytosol] + H+ [periplasm] + Potassium [periplasm] => H+ [cytosol] + Potassium [cytosol] + Zinc [periplasm] | several | - | (WP_026852366.1 and WP_026852966.1 and WP_052571580.1 and WP_052571581.1) or (WP_026852966.1 and WP_026853164.1 and WP_052571580.1 and WP_052571581.1) | -
Chromate transport via ABC system (periplasm) | ATP [cytosol] + H2O [cytosol] + Chromate [periplasm] => ADP [cytosol] + H+ [cytosol] + Phosphate [cytosol] + Chromate [cytosol] | several | - | WP_026852659.1 and WP_026852660.1 and WP_026852662.1 and WP_084511972.1 | -
Chromate transport out via proton antiport (cytoplasm to periplasm) | H+ [periplasm] + Chromate [cytosol] => H+ [cytosol] + Chromate [periplasm] | several | - | WP_026852458.1 and WP_026854150.1 | -
Indole transport via proton symport, irreversible (periplasm) | H+ [cytosol] + Indole [cytosol] => H+ [periplasm] + Indole [periplasm] | several | - | WP_026852664.1 or WP_026853185.1 or (WP_026852664.1 and WP_026852665.1) or (WP_026852665.1 and WP_052571485.1) | -
Indole transport via proton symport, reversible (periplasm) | H+ [periplasm] + Indole [periplasm] <=> H+ [cytosol] + Indole [cytosol] | several | - | - | -

Genes: WP_026852669.1, WP_026853544.1, WP_052571642.1, WP_026853705.1, WP_026853280.1, WP_084511995.1, WP_026852105.1, WP_026852106.1, WP_052570992.1, WP_026852366.1, WP_026852966.1, WP_052571580.1, WP_052571581.1, WP_026853164.1, WP_026852659.1, WP_026852660.1, WP_026852662.1, WP_084511972.1, WP_026852458.1, WP_026854150.1, WP_052571893.1, WP_026853168.1, WP_026852805.1, WP_052570999.1, WP_052571908.1, WP_026852617.1, WP_026853848.1, WP_043484987.1, WP_084511787.1, WP_026853285.1, WP_026853287.1, WP_026853995.1, WP_026853996.1, WP_052571700.1, WP_026852664.1, WP_026853185.1, WP_026852665.1, WP_052571485.1, WP_084511850.1, WP_084511957.1, WP_026853956.1, WP_084511923.1, WP_052571434.1, WP_026854002.1, WP_026852135.1, WP_026853543.1